Organism: Hordeum vulgare
Source: MapMan bin assignment (PLAZA 5.0)

Genes assigned to this bin (5):
Horvu_MOREX_1H01G108900, Horvu_MOREX_5H01G724300, Horvu_MOREX_6H01G425900, Horvu_MOREX_7H01G278900, Horvu_MOREX_7H01G551500

MapMan bin: Cell wall organisation > pectin > rhamnogalacturonan I > biosynthesis > beta-1,4-galactosyltransferase
Identifier: 21.3.2.1.3
Parent bin: Cell wall organisation > pectin > rhamnogalacturonan I > biosynthesis
